L-phenylalanine biosynthesis in Mycobacterium celatum

Class: Amino-acid biosynthesis. Proteins placed by automatic annotation (unreviewed entries).

Sub-pathway: phenylpyruvate from prephenate
Step 1 of 1: prephenate dehydratase (EC 4.2.1.51). Genes: pheA (AWB95_00185, A0A1X1RLA1)
  prephenate + H(+) = 3-phenylpyruvate + CO2 + H2O [RHEA:21648]
